Organism: Lupinus albus
Source: MapMan bin assignment (PLAZA 5.0)

Genes assigned to this bin (1):
- Lalb_Chr16g0391391

MapMan bin: DNA damage response > DNA damage sensing and signalling > DNA damage checkpoint activation > 9-1-1 complex recruiting factor (RAD17)
Identifier: 14.1.3.3
Parent bin: DNA damage response > DNA damage sensing and signalling > DNA damage checkpoint activation
